Organism: Xenorhabdus japonica. Proteins placed by automatic annotation (unreviewed entries).

Sub-pathway: KDO(2)-lipid A from CMP-3-deoxy-D-manno-octulosonate and lipid IV(A)
Step 3 of 4: Kdo2-lipid IVA acyltransferase (EC 2.3.1.241). Genes: lpxL (SAMN05421579_1612, A0A1I5EBU3)
  an alpha-Kdo-(2->4)-alpha-Kdo-(2->6)-lipid IVA + a fatty acyl-[ACP] = an alpha-Kdo-(2->4)-alpha-Kdo-(2->6)-(acyl)-lipid IVA + holo-[ACP] [RHEA:69396]
Step 4 of 4: acyl-Kdo2-lipid IVA acyltransferase (EC 2.3.1.243). Genes: lpxM (SAMN05421579_11745, A0A1I5BBX1)
  an alpha-Kdo-(2->4)-alpha-Kdo-(2->6)-(acyl)-lipid IVA + a fatty acyl-[ACP] = an alpha-Kdo-(2->4)-alpha-Kdo-(2->6)-lipid A + holo-[ACP] [RHEA:69400]

Not placed at a step:
Other members. Genes: acpP (SAMN05421579_12325, A0A1I5C039)

Pathway: KDO(2)-lipid A biosynthesis (glycolipid biosynthesis) in Xenorhabdus japonica.
